One subsystem of EMBL GEMs Pseudomonas fulva 12 X, a genome-scale metabolic model of Pseudomonas fulva 12 X: 92 reactions and 8 genes.
The model file names no subsystems; reactions are grouped by the subsystem or pathway that their identifiers have in BiGG, VMH, KEGG or MetaCyc, so a group may be only a fragment of its pathway.

- L-alanine-D-glutamate-meso-2,6-diaminoheptanedioate-D-alanine [extracellular space] ⇌ L-alanine-D-glutamate-meso-2,6-diaminoheptanedioate-D-alanine [periplasm]. LalaDgluMdapDala (pentapeptide) transport via diffusion (extracellular to periplasm), no gene assigned.
- 4-Aminobutanoate [extracellular space] ⇌ 4-Aminobutanoate [periplasm]. 4-aminobutyrate transport via diffusion (extracellular to periplasm), no gene assigned.
- Acetoacetate [extracellular space] ⇌ Acetoacetate [periplasm]. Acetoacetate transport via diffusion (extracellular to periplasm), no gene assigned.
- Cis-Aconitate [extracellular space] ⇌ Cis-Aconitate [periplasm]. Cisaconitat transport via diffusion extracellular to periplasm, encoded by WP_013790807.1.
- Acetate [extracellular space] ⇌ Acetate [periplasm]. Acetate transport via diffusion (extracellular to periplasm), encoded by WP_013790270.1 or WP_013792432.1.
- Adenine [extracellular space] ⇌ Adenine [periplasm]. Adenine transport via diffusion (extracellular to periplasm), no gene assigned.
- Agmatine [extracellular space] ⇌ Agmatine [periplasm]. Agmatine transport via diffusion (extracellular to periplasm), no gene assigned.
- 2-Oxoglutarate [extracellular space] ⇌ 2-Oxoglutarate [periplasm]. Alpha-ketoglutarate transport via diffusion (extracellular to periplasm), no gene assigned.
- L-Alanine [extracellular space] ⇌ L-Alanine [periplasm]. L-alanine transport via diffusion (extracellular to periplasm), no gene assigned.
- L-Arginine [extracellular space] ⇌ L-Arginine [periplasm]. L-arginine transport via diffusion (extracellular to periplasm), encoded by WP_013790209.1.
- Arsenite [extracellular space] ⇌ Arsenite [periplasm]. Arsenite transport via diffusion (extracellular to periplasm), no gene assigned.
- L-Aspartate [extracellular space] ⇌ L-Aspartate [periplasm]. L-aspartate transport via diffusion (extracellular to periplasm), no gene assigned.
- Butanesulfonate [extracellular space] ⇌ Butanesulfonate [periplasm]. Butanesulfonate transport via diffusion (extracellular to periplasm), encoded by WP_013790270.1 or WP_013792432.1.
- Butyrate (n-C4:0) [extracellular space] ⇌ Butyrate (n-C4:0) [periplasm]. Butyrate transport via diffusion (extracellular to periplasm), encoded by WP_013790270.1 or WP_013792432.1.
- Calcium [extracellular space] ⇌ Calcium [periplasm]. Calcium (Ca+2) transport via diffusion (extracellular to periplasm) (EC 3.6.3.8), encoded by WP_013790270.1 or WP_013792432.1.
- Cadmium [extracellular space] ⇌ Cadmium [periplasm]. Cadmium (Cd+2) transport via diffusion (extracellular to periplasm), encoded by WP_013790270.1 or WP_013792432.1.
- Citrate [extracellular space] ⇌ Citrate [periplasm]. Citrate transport via diffusion (extracellular to periplasm), encoded by WP_013790807.1.
- Chloride [extracellular space] ⇌ Chloride [periplasm]. Chloride (Cl-1) transport via diffusion (extracellular to periplasm), encoded by WP_013790270.1 or WP_013792432.1.
- CO2 [extracellular space] ⇌ CO2 [periplasm]. CO2 transport via diffusion (extracellular to periplasm), encoded by WP_013790270.1 or WP_013792432.1.
- Co2+ [extracellular space] ⇌ Co2+ [periplasm]. Cobalt (Co+2) transport via diffusion (extracellular to periplasm), encoded by WP_013790270.1 or WP_013792432.1.
- Cytosine [extracellular space] ⇌ Cytosine [periplasm]. Cytosine transport via diffusion (extracellular to periplasm), no gene assigned.
- Cu2+ [extracellular space] ⇌ Cu2+ [periplasm]. Copper (Cu+2) transport via diffusion (extracellular to periplasm), encoded by WP_013790270.1 or WP_013792432.1.
- Cu+ [extracellular space] ⇌ Cu+ [periplasm]. Copper (Cu+1) transport via diffusion (extracellular to periplasm), encoded by WP_013790270.1 or WP_013792432.1.
- Decanoate (n-C10:0) [extracellular space] ⇌ Decanoate (n-C10:0) [periplasm]. Decanoate transport via diffusion (extracellular to periplasm), no gene assigned.
- D-Lactate [extracellular space] ⇌ D-Lactate [periplasm]. D-lactate transport via diffusion (extracellular to periplasm), no gene assigned.
- Ethanolamine [extracellular space] ⇌ Ethanolamine [periplasm]. Ethanolamine transport via diffusion (extracellular), no gene assigned.
- Ethanesulfonate [extracellular space] ⇌ Ethanesulfonate [periplasm]. Ethanesulfonate transport via diffusion (extracellular to periplasm), encoded by WP_013790270.1 or WP_013791558.1 or WP_013792432.1.
- Ethanol [extracellular space] ⇌ Ethanol [periplasm]. Ethanol transport via diffusion (extracellular to periplasm), encoded by WP_013790270.1 or WP_013792432.1.
- Fe2+ [extracellular space] ⇌ Fe2+ [periplasm]. Iron (II) transport via diffusion (extracellular to periplasm), encoded by WP_013790270.1 or WP_013792432.1.
- Fe3+ [extracellular space] ⇌ Fe3+ [periplasm]. Iron (III) transport via diffusion (extracellular to periplasm), encoded by WP_013790270.1 or WP_013792432.1.
- Formate [extracellular space] ⇌ Formate [periplasm]. Formate transport via diffusion (extracellular to periplasm), encoded by WP_013790270.1 or WP_013792432.1.
- Fumarate [extracellular space] ⇌ Fumarate [periplasm]. Fumarate transport via diffusion (extracellular to periplasm), no gene assigned.
- Sn-Glycero-3-phosphocholine [extracellular space] ⇌ Sn-Glycero-3-phosphocholine [periplasm]. Glycero-3-phosphocholine transport via diffusion (extracellular to periplasm), no gene assigned.
- Glycerophosphoserine [extracellular space] ⇌ Glycerophosphoserine [periplasm]. Glycerophosphserine transport via diffusion (extracellular to periplasm), no gene assigned.
- D-Galactonate [extracellular space] ⇌ D-Galactonate [periplasm]. D-galactonate transport via diffusion (extracellular to periplasm), no gene assigned.
- D-Galactarate [extracellular space] ⇌ D-Galactarate [periplasm]. D-galactarte transport via diffusion (extracellular to periplasm), no gene assigned.
- D-Galacturonate [extracellular space] ⇌ D-Galacturonate [periplasm]. D-galacturonate transport via diffusion (extracellular to periplasm), encoded by WP_013790270.1 or WP_013792432.1.
- D-Glucarate [extracellular space] ⇌ D-Glucarate [periplasm]. D-glucarate transport via diffusion (extracellular to periplasm), no gene assigned.
- D-Glucose [extracellular space] ⇌ D-Glucose [periplasm]. Glucose transport via diffusion (extracellular to periplasm), encoded by WP_013791169.1.
- D-Glucuronate [extracellular space] ⇌ D-Glucuronate [periplasm]. D-glucuronat transport via diffusion (extracellular to periplasm), encoded by WP_013790270.1 or WP_013792432.1.
- D-Glyceraldehyde [extracellular space] ⇌ D-Glyceraldehyde [periplasm]. Glyceraldehyde transport via diffusion (extracellular to periplasm), no gene assigned.
- Glycine betaine [extracellular space] ⇌ Glycine betaine [periplasm]. Glycine betaine transport via diffusion (extracellular to periplasm), no gene assigned.
- (R)-Glycerate [extracellular space] ⇌ (R)-Glycerate [periplasm]. D-glycerate transport via diffusion (extracellular to periplasm), no gene assigned.
- Glycerol [extracellular space] ⇌ Glycerol [periplasm]. Glycerol transport via diffusion (extracellular to periplasm), encoded by WP_013790270.1 or WP_013792432.1.
- Glycine [extracellular space] ⇌ Glycine [periplasm]. Glycine transport via diffusion (extracellular to periplasm), no gene assigned.
- H2O [extracellular space] ⇌ H2O [periplasm]. H2O transport via diffusion (extracellular to periplasm), encoded by WP_013790270.1 or WP_013791621.1 or WP_013792432.1 (can also be spontaneous).
- Hydrogen sulfide [extracellular space] ⇌ Hydrogen sulfide [periplasm]. H2s transport via diffusion (extracellular to periplasm), no gene assigned.
- H2 [extracellular space] ⇌ H2 [periplasm]. Hydrogen transport via diffusion (extracellular to periplasm), encoded by WP_013790270.1 or WP_013792432.1.
- 3-hydroxycinnamic acid [extracellular space] ⇌ 3-hydroxycinnamic acid [periplasm]. 3-hydroxycinnamic acid transport via diffusion (extracellular to periplasm), no gene assigned.
- L-Histidine [extracellular space] ⇌ L-Histidine [periplasm]. L-histidine transport via diffusion (extracellular to periplasm), no gene assigned.
- 3-(3-hydroxy-phenyl)propionate [extracellular space] ⇌ 3-(3-hydroxy-phenyl)propionate [periplasm]. 3-(3-hydroxyphenyl)propionate transport via diffusion (extracellular to periplasm), no gene assigned.
- H+ [extracellular space] ⇌ H+ [periplasm]. Proton transport via diffusion (extracellular to periplasm), encoded by WP_013790270.1 or WP_013792432.1.
- Hypoxanthine [extracellular space] ⇌ Hypoxanthine [periplasm]. Hypoxanthine transport via diffusion (extracellular to periplasm), encoded by WP_013790270.1 or WP_013792432.1.
- Isocitrate [extracellular space] ⇌ Isocitrate [periplasm]. Citrate transport via diffusion extracellular to periplasm, encoded by WP_013790807.1.
- L-Isoleucine [extracellular space] ⇌ L-Isoleucine [periplasm]. L-isoleucine transport via diffusion (extracellular to periplasm), encoded by WP_013790270.1 or WP_013792432.1.
- Isethionic acid [extracellular space] ⇌ Isethionic acid [periplasm]. Isethionate transport via diffusion (extracellular to periplasm), encoded by WP_013790270.1 or WP_013791558.1 or WP_013792432.1.
- Potassium [extracellular space] ⇌ Potassium [periplasm]. Potassium transport via diffusion (extracellular to periplasm), encoded by WP_013790270.1 or WP_013792432.1.
- L-Leucine [extracellular space] ⇌ L-Leucine [periplasm]. L-leucine transport via diffusion (extracellular to periplasm), encoded by WP_013790270.1 or WP_013792432.1.
- L-Lactate [extracellular space] ⇌ L-Lactate [periplasm]. L-lactate transport via diffusion (extracellular to periplasm), no gene assigned.
- L-Lysine [extracellular space] ⇌ L-Lysine [periplasm]. L-lysine transport via diffusion (extracellular to periplasm), encoded by WP_013790209.1 or WP_013790270.1 or WP_013792432.1.
- Methanol [extracellular space] ⇌ Methanol [periplasm]. Methanol transport via diffusion (extracellular to periplasm), encoded by WP_013790270.1 or WP_013792432.1.
- L-Methionine [extracellular space] ⇌ L-Methionine [periplasm]. L-methionine transport via diffusion (extracellular to periplasm), no gene assigned.
- Magnesium [extracellular space] ⇌ Magnesium [periplasm]. Magnesium (Mg+2) transport via diffusion (extracellular to periplasm), encoded by WP_013790270.1 or WP_013792432.1.
- Mn2+ [extracellular space] ⇌ Mn2+ [periplasm]. Manganese (Mn+2) transport via diffusion (extracellular to periplasm), encoded by WP_013790270.1 or WP_013792432.1.
- Molybdate [extracellular space] ⇌ Molybdate [periplasm]. Molybdate transport via diffusion (extracellular to periplasm), encoded by WP_013790270.1 or WP_013792432.1.
- Methanesulfonate [extracellular space] ⇌ Methanesulfonate [periplasm]. Methanesulfonate transport via diffusion (extracellular to periplasm), encoded by WP_013790270.1 or WP_013791558.1 or WP_013792432.1.
- Sodium [extracellular space] ⇌ Sodium [periplasm]. Sodium transport via diffusion (extracellular to periplasm), encoded by WP_013790270.1 or WP_013792432.1.
- Ammonium [extracellular space] ⇌ Ammonium [periplasm]. Ammonia transport via diffusion (extracellular to periplasm), encoded by WP_013790270.1 or WP_013792432.1 (can also be spontaneous).
- Nickel [extracellular space] ⇌ Nickel [periplasm]. Nickel transport via diffusion (extracellular to periplasm), encoded by WP_013790270.1 or WP_013792432.1.
- Nitrite [extracellular space] ⇌ Nitrite [periplasm]. Nitrite transport via diffusion (extracellular to periplasm), encoded by WP_013790270.1 or WP_013792432.1.
- Nitrate [extracellular space] ⇌ Nitrate [periplasm]. Nitrate transport via diffusion (extracellular to periplasm), encoded by WP_013790270.1 or WP_013792432.1.
- Oxaloacetate [extracellular space] ⇌ Oxaloacetate [periplasm]. Oxaloacetate transport via diffusion extracellular to periplasm (EC 5.3.2.2), no gene assigned.
- Octanoate (n-C8:0) [extracellular space] ⇌ Octanoate (n-C8:0) [periplasm]. Octanoate transport via diffusion (extracellular to periplasm), no gene assigned.
- Ornithine [extracellular space] ⇌ Ornithine [periplasm]. Ornithine transport via diffusion (extracellular to periplasm), no gene assigned.
- Orotate [extracellular space] ⇌ Orotate [periplasm]. Orotate transport via diffusion (extracellular to periplasm), no gene assigned.
- L-Phenylalanine [extracellular space] ⇌ L-Phenylalanine [periplasm]. L-phenylalanine transport via diffusion (extracellular to periplasm), no gene assigned.
- Phosphate [extracellular space] ⇌ Phosphate [periplasm]. Phosphate transport via diffusion (extracellular to periplasm), encoded by WP_013790270.1 or WP_013792432.1.
- Propionate (n-C3:0) [extracellular space] ⇌ Propionate (n-C3:0) [periplasm]. Propionate transport via diffusion, encoded by WP_013790270.1 or WP_013792432.1.
- L-Prolinylglycine [extracellular space] ⇌ L-Prolinylglycine [periplasm]. L-Prolinylglycine transport via diffusion (extracellular to periplasm), no gene assigned.
- L-Proline [extracellular space] ⇌ L-Proline [periplasm]. L-proline transport via diffusion (extracellular to periplasm), encoded by WP_013791318.1.
- Putrescine [extracellular space] ⇌ Putrescine [periplasm]. Putrescine transport via diffusion (extracellular to periplasm), no gene assigned.
- Pyruvate [extracellular space] ⇌ Pyruvate [periplasm]. Pyruvate transport via diffusion (extracellular to periplasm), encoded by WP_013790270.1 or WP_013792432.1.
- D-Ribose [extracellular space] ⇌ D-Ribose [periplasm]. Ribose transport via diffusion (extracellular to periplasm), no gene assigned.
- Shikimate [extracellular space] ⇌ Shikimate [periplasm]. Shikimate transport via diffusion (extracellular to periplasm), no gene assigned.
- Sulfite [extracellular space] ⇌ Sulfite [periplasm]. Sulfite transport via diffusion (extracellular to periplasm), encoded by WP_013790270.1 or WP_013792432.1.
- Sulfate [extracellular space] ⇌ Sulfate [periplasm]. Sulfate transport via diffusion (extracellular to periplasm), encoded by WP_013790270.1 or WP_013792432.1.
- D-tartrate [extracellular space] ⇌ D-tartrate [periplasm]. D-tartrate transport via diffusion (extracellular to periplasm), no gene assigned.
- Taurine [extracellular space] ⇌ Taurine [periplasm]. Taurine transport via diffusion (extracellular to periplasm), encoded by WP_013790270.1 or WP_013791558.1 or WP_013792432.1.
- Thiosulfate [extracellular space] ⇌ Thiosulfate [periplasm]. Thiosulfate transport via diffusion (extracellular to periplasm), encoded by WP_013790270.1 or WP_013792432.1.
- L-Valine [extracellular space] ⇌ L-Valine [periplasm]. L-valine transport via diffusion (extracellular to periplasm), encoded by WP_013790270.1 or WP_013792432.1.
- L-Xylulose [extracellular space] ⇌ L-Xylulose [periplasm]. L-xylulose transport via diffusion (extracellular to periplasm), no gene assigned.
- Zinc [extracellular space] ⇌ Zinc [periplasm]. Zinc (Zn+2) transport via diffusion (extracellular to periplasm), encoded by WP_013790270.1 or WP_013792432.1.

Subsystem: Transport, Outer Membrane Porin